One subsystem of EMBL GEMs Xanthomonas fragariae, a genome-scale metabolic model of Xanthomonas fragariae: 12 reactions and 9 genes.
The model file names no subsystems; reactions are grouped by the subsystem or pathway that their identifiers have in BiGG, VMH, KEGG or MetaCyc, so a group may be only a fragment of its pathway.

reaction | equation | compartment | EC | gene rule | PMID
Alkaline phosphatase  Dihydroneopterin | 2-Amino-4-hydroxy-6-(erythro-1,2,3-trihydroxypropyl)dihydropteridine triphosphate + 3 H2O -> Dihydroneopterin + 2 H+ + 3 Phosphate | cytosol | 3.1.3.1 | PD885_RS06840 | -
Glycolaldehyde dehydrogenase | Glycolaldehyde + H2O + NAD+ -> Glycolate + 2 H+ + NADH | cytosol | 1.2.1.21 | - | -
2-amino-4-hydroxy-6-hydroxymethyldihydropteridine diphosphokinase | ATP + 2 Amino 4 hydroxy 6 hydroxymethyl 7 8 dihydropteridine -> AMP + H+ + 2 Amino 4 hydroxy 6 hydroxymethyl 7 8 dihydropteridine diphosphate | cytosol | - | folK | -
Dihydropteroate synthase | 4-Aminobenzoate + 2 Amino 4 hydroxy 6 hydroxymethyl 7 8 dihydropteridine diphosphate -> Dihydropteroate + Diphosphate | cytosol | 2.5.1.15 | folP or folK | -
Methylenetetrahydrofolate dehydrogenase (NADP) | 5,10-Methylenetetrahydrofolate + NADP+ <-> 5,10-Methenyltetrahydrofolate + NADPH | cytosol | 1.5.1.5 | folD | -
Methenyltetrahydrofolate cyclohydrolase | H2O + 5,10-Methenyltetrahydrofolate <-> 10-Formyltetrahydrofolate + H+ | cytosol | 3.5.4.9 | folD | -
Formyltetrahydrofolate deformylase | 10-Formyltetrahydrofolate + H2O -> Formate + H+ + 5,6,7,8-Tetrahydrofolate | cytosol | 3.5.1.10 | WP_002802679.1 | -
Tetrahydrofolate aminomethyltransferase | H2O + 5,10-Methenyltetrahydrofolate -> 5-Formyltetrahydrofolate + H+ | cytosol | 2.1.2.10 | glyA | -
Aminomethyltransferase | 5-Formyltetrahydrofolate + H+ -> H2O + 5,10-Methenyltetrahydrofolate | cytosol | 2.1.2.10 | PD885_RS16330 | -
5 10 methylenetetrahydrofolatereductase  NADPH | 2 H+ + 5,10-Methylenetetrahydrofolate + NADPH -> 5-Methyltetrahydrofolate + NADP+ | cytosol | 1.5.1.20 | metF | -
Dihydrofolate reductase | 7,8-Dihydrofolate + NADP+ <-> NADPH + Folate | cytosol | - | PD885_RS15105 | -
Folate reductase | NADPH + Folate -> 7,8-Dihydrofolate + NADP+ | cytosol | 1.5.1.3 | PD885_RS15105 | -

Genes: PD885_RS06840, PD885_RS15105, folP, folK, PD885_RS16330, WP_002802679.1, folD, metF, glyA

Subsystem: Folate Metabolism